5-methoxycarbonylmethyl-2-thiouridine-tRNA biosynthesis in Habropoda laboriosa

Class: tRNA modification. Proteins placed by automatic annotation (unreviewed entries).

Member: tRNA carboxymethyluridine synthase (EC 2.3.1.311). Genes: WH47_11811 (A0A0L7R8I8)
  uridine(34) in tRNA + acetyl-CoA + S-adenosyl-L-methionine + H2O = 5-(carboxymethyl)uridine(34) in tRNA + 5'-deoxyadenosine + L-methionine + CoA + 2 H(+) [RHEA:61020]
Other members. Genes: WH47_11354 (A0A0L7QLW1), WH47_04001 (A0A0L7QUC4), WH47_01902 (A0A0L7QXS1), WH47_04798 (A0A0L7QXT9), WH47_10050 (A0A0L7R3Z5), WH47_07257 (A0A0L7R5S1), WH47_03542 (A0A0L7RC21), WH47_10680 (A0A0L7RCB5), WH47_00595 (A0A0L7RHW7)
